A KEGG organism pathway
Organism: Nitrosopumilus oxyclinae (Prokaryotes > Archaea > Nitrososphaerota > Nitrosopumilus)
Projected from a reference pathway through KEGG orthologs, so not all of it need apply to this organism.

Reaction sequence 1 (genes listed for only part of it)
Step 1: beta-D-Glucose 6-phosphate => D-Glucono-1,5-lactone 6-phosphate. Reaction R02736 or R10907. No gene is listed for this step.
Step 2: D-Glucono-1,5-lactone 6-phosphate => 6-Phospho-D-gluconate. Reaction R02035. No gene is listed for this step.
Step 3: 6-Phospho-D-gluconate => D-Ribulose 5-phosphate. Reaction R01528 or R10221. No gene is listed for this step.
Step 4: D-Ribulose 5-phosphate <=> D-Xylulose 5-phosphate. Reaction R01529. No gene is listed for this step.
Step 5: From the product of step 3: D-Ribulose 5-phosphate <=> D-Ribose 5-phosphate. D-Ribose 5-phosphate <=> D-Ribulose 5-phosphate (R01056, EC 5.3.1.6). Catalysed by ribose 5-phosphate isomerase A: C5F49_01060.
Step 6: D-Ribose 5-phosphate + D-Xylulose 5-phosphate <=> Sedoheptulose 7-phosphate + D-Glyceraldehyde 3-phosphate. Sedoheptulose 7-phosphate + D-Glyceraldehyde 3-phosphate <=> D-Ribose 5-phosphate + D-Xylulose 5-phosphate (R01641, EC 2.2.1.1). Catalysed by transketolase: C5F49_01600, C5F49_01605.
Step 7: Sedoheptulose 7-phosphate + D-Glyceraldehyde 3-phosphate <=> D-Erythrose 4-phosphate + D-Fructose 6-phosphate (R08575, EC 2.2.1.2). Catalysed by transaldolase: fsa (C5F49_01610).
Step 8: D-Erythrose 4-phosphate + D-Xylulose 5-phosphate <=> D-Fructose 6-phosphate + D-Glyceraldehyde 3-phosphate. D-Fructose 6-phosphate + D-Glyceraldehyde 3-phosphate <=> D-Erythrose 4-phosphate + D-Xylulose 5-phosphate (R01067, EC 2.2.1.1). Catalysed by transketolase: C5F49_01600, C5F49_01605.
Step 9: D-Fructose 6-phosphate <=> alpha-D-Glucose 6-phosphate. alpha-D-Glucose 6-phosphate <=> D-Fructose 6-phosphate (R13199, EC 5.3.1.9). Catalysed by glucose/mannose-6-phosphate isomerase: C5F49_00790.
Step 10: alpha-D-Glucose 6-phosphate <=> beta-D-Glucose 6-phosphate (R02739, EC 5.3.1.9). Catalysed by glucose/mannose-6-phosphate isomerase: C5F49_00790.

Further reactions
  D-Fructose 1,6-bisphosphate <=> D-Glyceraldehyde 3-phosphate. D-Fructose 1,6-bisphosphate <=> Glycerone phosphate + D-Glyceraldehyde 3-phosphate (R01068, EC 4.1.2.13). Catalysed by fructose 1,6-bisphosphate aldolase/phosphatase: C5F49_03425; fructose-bisphosphate aldolase / 2-amino-3,7-dideoxy-D-threo-hept-6-ulosonate synthase: C5F49_03025.
  D-Ribose 5-phosphate <=> 5-Phospho-alpha-D-ribose 1-diphosphate. ATP + D-Ribose 5-phosphate <=> AMP + 5-Phospho-alpha-D-ribose 1-diphosphate (R01049, EC 2.7.6.1). Catalysed by ribose-phosphate pyrophosphokinase: C5F49_09070.
  D-Fructose 1,6-bisphosphate => D-Fructose 6-phosphate. D-Fructose 1,6-bisphosphate + H2O <=> D-Fructose 6-phosphate + Orthophosphate (R00762, EC 3.1.3.11). Catalysed by fructose 1,6-bisphosphate aldolase/phosphatase: C5F49_03425.
  alpha-D-Glucose 6-phosphate <=> beta-D-Fructose 6-phosphate (R02740, EC 5.3.1.9). Catalysed by glucose/mannose-6-phosphate isomerase: C5F49_00790.
  D-Glycerate => 2-Phospho-D-glycerate. D-Glycerate + ATP <=> 2-Phospho-D-glycerate + ADP (R08572, EC 2.7.1.165). Catalysed by glycerate 2-kinase: C5F49_06310.
  alpha-D-Ribose 1-phosphate <=> D-Ribose 5-phosphate (R01057, EC 5.4.2.2). Catalysed by phosphomannomutase / phosphoglucomutase: glmM (C5F49_01095).

This pathway is Pentose phosphate pathway - Nitrosopumilus oxyclinae.
KEGG pathway nox00030
Class: Metabolism > Carbohydrate metabolism

The pentose phosphate pathway is a process of glucose turnover that produces NADPH as reducing equivalents and pentoses as essential parts of nucleotides. There are two different phases in the pathway. One is irreversible oxidative phase in which glucose-6P is converted to ribulose-5P by oxidative decarboxylation, and NADPH is generated. The other is reversible non-oxidative phase in which phosphorylated sugars are interconverted to generate xylulose-5P, ribulose-5P, and ribose-5P. Phosphoribosyl pyrophosphate (PRPP) formed from ribose-5P is an activated compound used in the biosynthesis of histidine and purine/pyrimidine nucleotides. This pathway map also shows the Entner-Doudoroff pathway where 6-P-gluconate is dehydrated and then cleaved into pyruvate and glyceraldehyde-3P.

Modules complete in this genome
  PRPP biosynthesis, ribose-5P => PRPP (M00005)
